Tryptophan metabolism in Erythrobacter mangrovi
Subsystem of 2739433.3 (emmamglass/ProbioticsAndWomensHealth), a genome-scale metabolic model of Erythrobacter mangrovi. It holds 23 reactions and 24 genes.
The model file names no subsystems; reactions are grouped by the subsystem or pathway that their identifiers have in BiGG, VMH, KEGG or MetaCyc, so a group may be only a fragment of its pathway.
The model names genes by KEGG entries, such as emv:HQR01_02055. These are probably homologs, not this organism's own genes.

1. Indole Acetamide Hydrolase, EC 3.5.1.4
   Indole-3-acetamide + H2O => Indoleacetate + NH3  (cytosol)
   Genes: emv:HQR01_02055 or emv:HQR01_10630 or emv:HQR01_11370 or lagg:B0E33_10030 or vei:Veis_0353

2. Indole-3-acetaldehyde:NAD+ oxidoreductase, EC 1.2.1.3
   Indoleacetaldehyde + H2O + NAD <=> NADH + 2 H+ + Indoleacetate  (cytosol)
   Genes: emv:HQR01_13790 or bxe:Bxe_A0172

3. 3-Indoleacetonitrile aminohydrolase, EC 3.5.5.1
   3-Indoleacetonitrile + 2 H2O <=> NH3 + Indoleacetate  (cytosol)
   Genes: emv:HQR01_04175 or emv:HQR01_10800

4. Aryl-formylamine amidohydrolase, EC 3.5.1.9
   5-Hydroxy-N-formylkynurenine + H2O <=> 5-Hydroxykynurenine + Formate + H+  (cytosol)
   Genes: boj:CBF45_12455 or ppsc:EHS13_34925 or aol:S58_17340 or emv:HQR01_01155 or emv:HQR01_06585 or emv:HQR01_04165

5. Arylformamidase, EC 3.5.1.9
   N-Formylkynurenine + H2O <=> L-Kynurenine + Formate + H+  (cytosol)
   Genes: boj:CBF45_12455 or ppsc:EHS13_34925 or aol:S58_17340 or emv:HQR01_01155 or emv:HQR01_06585 or emv:HQR01_04165

6. N-Formylanthranilate amidohydrolase, EC 3.5.1.9
   Formylanthranilate + H2O <=> Anthranilate + Formate + H+  (cytosol)
   Genes: boj:CBF45_12455 or ppsc:EHS13_34925 or aol:S58_17340 or emv:HQR01_01155 or emv:HQR01_06585 or emv:HQR01_04165

7. L-Kynurenine hydrolase, EC 3.7.1.3
   L-Kynurenine + H2O => L-Alanine + H+ + Anthranilate  (cytosol)
   Genes: emv:HQR01_06590

8. 5-Hydroxykynurenamine decarboxy-lyase, EC 4.1.1.28
   5-Hydroxykynurenine + H+ => 5-Hydroxykynurenamine + CO2  (cytosol)
   Genes: kau:B6264_28035

9. 5-Hydroxykynurenamine:Oxygen Oxidoreductase(Deaminating)(Flavin-Containing), EC 1.4.3.4
   5-Hydroxykynurenamine + O2 => Quinoline-4,6-diol + NH3 + H2O2  (cytosol)
   Genes: rhk:Kim5_PB00395

10. Aromatic-L-amino-acid decarboxylase, EC 4.1.1.105, 4.1.1.28
   L-Tryptophan + H+ => Tryptamine + CO2  (cytosol)
   Genes: kau:B6264_28035

11. Tryptamine:Oxygen Oxidoreductase(Deaminating), EC 1.4.3.22, 1.4.3.4, 1.4.3.6
   H2O + O2 + Tryptamine => NH3 + H2O2 + Indoleacetaldehyde  (cytosol)
   Genes: rhk:Kim5_PB00395

12. 5-Hydroxy-L-tryptophan decarboxy-lyase, EC 4.1.1.28
   5-Hydroxy-L-tryptophan + H+ => Serotonin + CO2  (cytosol)
   Genes: kau:B6264_28035

13. Acetyl-CoA:aralkylamine N-acetyltransferase, EC 2.3.1.87
   Serotonin + Acetyl-CoA => N-Acetylserotonin + CoA + H+  (cytosol)
   Genes: dalk:DSCA_18470

14. Serotonin Oxidase, EC 1.4.3.4
   H2O + O2 + Serotonin => NH3 + H2O2 + 5-Hydroxyindoleacetaldehyde  (cytosol)
   Genes: rhk:Kim5_PB00395

15. 5-Hydroxyindoleacetaldehyde:NAD+ oxidoreductase, EC 1.2.1.3
   5-Hydroxyindoleacetaldehyde + H2O + NAD <=> 5-Hydroxyindoleacetate + NADH + 2 H+  (cytosol)
   Genes: emv:HQR01_13790 or bxe:Bxe_A0172

16. 2-Oxoadipate Dehydrogenase Complex, EC 1.2.4.2, 1.8.1.4, 2.3.1.61
   NAD + CoA + 2-Oxoadipate <=> NADH + CO2 + Glutaryl-CoA  (cytosol)
   Genes: emv:HQR01_11350

17. 3-Hydroxy-L-kynurenine hydrolase, EC 3.7.1.3
   3-Hydroxy-L-kynurenine + H2O => L-Alanine + H+ + 3-Hydroxyanthranilate  (cytosol)
   Genes: emv:HQR01_06590

18. Hydorogen-peroxide:hydrogen-peroxide oxidoreductase, EC 1.11.1.21, 1.11.1.6
   2 3-Hydroxyanthranilate + 4 O2 => 2 O2- + Cinnavalininate + 2 H2O2 + 2 H+  (cytosol)
   Genes: emv:HQR01_03850

19. 3-Hydroxykynurenamine:Oxygen Oxidoreductase(Deaminating)(Flavin-Containing), EC 1.4.3.4
   3-Hydroxykynurenamine + O2 => Quinoline-4,8-diol + NH3 + H2O2  (cytosol)
   Genes: rhk:Kim5_PB00395

20. 2-Amino-3-carboxymuconate semialdehyde carboxy-lyase, EC 4.1.1.45
   2-Amino-3-carboxymuconate semialdehyde + H+ => 2-Aminomuconate semialdehyde + CO2  (cytosol)
   Genes: sld:T261_7860

21. L-tryptophan:oxygen 2,3-oxidoreductase (decyclizing), EC 1.13.11.11, 1.13.11.52
   O2 + L-Tryptophan => N-Formylkynurenine  (cytosol)
   Genes: emv:HQR01_06580

22. Formylkynurenine hydrolase, EC 3.7.1.3
   H2O + N-Formylkynurenine => L-Alanine + H+ + Formylanthranilate  (cytosol)
   Genes: emv:HQR01_06590

23. 2-Aminomuconate Aminohydrolase, EC 3.5.99.5
   o-Aminomuconate + H2O => NH3 + 4-Oxalocrotonate  (cytosol)
   Genes: pmex:H4W19_03330